A KEGG organism pathway
Organism: Neophocaena asiaeorientalis asiaeorientalis (Yangtze finless porpoise) (Eukaryotes > Animals > Mammals > Artiodactyla)
Projected from a reference pathway through KEGG orthologs, so not all of it need apply to this organism.

Interactions and regulation (reference wiring, genes placed by orthology)
RFNG/MFNG/LFNG activates and inhibits NOTCH1 group (NOTCH1, NOTCH2, NOTCH3, NOTCH4).
NOTCH1 group activates DTX3 group (DTX3, DTX1, DTX2, DTX4, DTX3L).
NOTCH1 group is linked to RBPJL/112400027 [RBPSUH] via Notch intracellular domain.
RBPJL/112400027 [RBPSUH] induces expression of HES1/HES5, PTCRA, HEY1/HEYL/HEY2 and NRARP.
RBPJL/112400027 [RBPSUH] binds SNW1.
DLL4/DLL1/DLL3 activates NOTCH1 group.
JAG1/JAG2 activates and inhibits NOTCH1 group.
ADAM17 activates NOTCH1 group.
NUMB/NUMBL inhibits NOTCH1 group.
ITCH inhibits NOTCH1 group by ubiquitination.
The complex of APH1B/APH1A + PSEN1/PSEN2 + PSENEN + NCSTN activates NOTCH1 group.
The complex of EP300 group (EP300, CREBBP, KAT2B, KAT2A) + MAML2/MAML3/MAML1 activates RBPJL/112400027 [RBPSUH].
DVL2/DVL1/DVL3 inhibits NOTCH1 group.
SPEN inhibits RBPJL/112400027 [RBPSUH].
The complex of HDAC1/HDAC2 + CTBP1/CTBP2 inhibits RBPJL/112400027 [RBPSUH].
HES1 inhibits RBPJL/112400027 [RBPSUH].
The complex of HDAC1/HDAC2 + TLE7 group (TLE7, TLE4, TLE2, TLE6, TLE3, 112411741 [GRO]) inhibits RBPJL/112400027 [RBPSUH].
The complex of HDAC1/HDAC2 + CIRSR/112397244 [CIR] + NCOR2 inhibits RBPJL/112400027 [RBPSUH].
NRARP inhibits RBPJL/112400027 [RBPSUH].
ATXN1L/ATXN1 inhibits RBPJL/112400027 [RBPSUH].

Genes
DVL2 (112390405): segment polarity protein dishevelled homolog DVL-2 isoform X1 [K02353]
DVL1 (112409865): segment polarity protein dishevelled homolog DVL-1 [K02353]
DVL3 (112415175): segment polarity protein dishevelled homolog DVL-3 isoform X1 [K02353]
NOTCH1 (112411370): Notch 1 [K02599]
CTBP1 (112391391): C-terminal binding protein [K04496; EC 1.1.1.428]
CTBP2 (112403835): C-terminal binding protein [K04496; EC 1.1.1.428]
TLE7 (112393457): groucho [K04497]
TLE4 (112395617): groucho [K04497]
TLE2 (112396289): groucho [K04497]
TLE6 (112396371): groucho [K04497]
TLE3 (112401325): groucho [K04497]
112411741: groucho [K04497]
EP300 (112394621): histone acetyltransferase p300 [K04498; EC 2.3.1.48]
CREBBP (112409521): CREB-binding protein [K04498; EC 2.3.1.48]
PSEN1 (112394837): presenilin-1 isoform X1 [K04505; EC 3.4.23.-]
PSEN2 (112395675): presenilin-2 isoform X1 [K04522; EC 3.4.23.-]
ITCH (112398389): E3 ubiquitin-protein ligase Itchy homolog [K05632; EC 2.3.2.26]
RFNG (112410532): fringe [K05948; EC 2.4.1.222]
MFNG (112410776): fringe [K05948; EC 2.4.1.222]
LFNG (112412047): fringe [K05948; EC 2.4.1.222]
DLL4 (112391201): delta [K06051]
DLL1 (112399644): delta [K06051]
DLL3 (112415555): delta [K06051]
JAG1 (112393295): protein jagged-1 [K06052]
112400027: recombining binding protein suppressor of hairless isoform X1 [K06053]
RBPJL (112400863): recombining binding protein suppressor of hairless-like protein [K06053]
HES1 (112404266): transcription factor HES-1 [K06054]
HES5 (112409907): transcription factor HES-5 [K06055]
PTCRA (112414008): pre T-cell antigen receptor alpha [K06056]
NUMB (112394818): numb [K06057]
NUMBL (112415688): numb [K06057]
DTX3 (112393964): deltex [K06058; EC 2.3.2.27]
DTX1 (112397325): deltex [K06058; EC 2.3.2.27]
DTX2 (112399958): deltex [K06058; EC 2.3.2.27]
DTX4 (112402498): deltex [K06058; EC 2.3.2.27]
DTX3L (112415978): deltex [K06058; EC 2.3.2.27]
ADAM17 (112394765): disintegrin and metalloproteinase domain-containing protein 17 [K06059; EC 3.4.24.86]
MAML2 (112390366): mastermind [K06061]
MAML3 (112393673): mastermind [K06061]
MAML1 (112413161): mastermind [K06061]
KAT2B (112397768): histone acetyltransferase [K06062; EC 2.3.1.48]
KAT2A (112400176): histone acetyltransferase [K06062; EC 2.3.1.48]
SNW1 (112394879): SNW domain-containing protein 1 [K06063]
NCOR2 (112408727): nuclear receptor co-repressor 2 [K06065]
CIRSR (112391509): CBF1 interacting corepressor [K06066]
112397244: CBF1 interacting corepressor [K06066]
HDAC1 (112398027): histone deacetylase 1/2 [K06067; EC 3.5.1.98]
HDAC2 (112407415): histone deacetylase 1/2 [K06067; EC 3.5.1.98]
PSENEN (112392307): gamma-secretase subunit PEN-2 [K06170]
NCSTN (112403035): nicastrin [K06171]
APH1B (112393161): gamma-secretase subunit APH-1B [K06172]
APH1A (112413770): gamma-secretase subunit APH-1A [K06172]
HEY1 (112390525): hairy/enhancer-of-split related with YRPW motif protein 1 [K09091]
HEYL (112395543): hairy/enhancer-of-split related with YRPW motif-like protein isoform X1 [K09091]
HEY2 (112409161): hairy/enhancer-of-split related with YRPW motif protein 2 [K09091]
NOTCH2 (112412983): Notch 2 [K20994]
NOTCH3 (112414699): Notch 3 [K20995]
NOTCH4 (112395433): Notch 4 [K20996]
JAG2 (112409221): jagged-2 [K21635]
ATXN1L (112393406): ataxin-1 [K23616]
ATXN1 (112412209): ataxin-1 [K23616]
SPEN (112402663): Msx2-interacting protein [K25100]
NRARP (112411192): Notch-regulated ankyrin repeat-containing protein [K26480]

This pathway is Notch signaling pathway - Neophocaena asiaeorientalis asiaeorientalis (Yangtze finless porpoise).
KEGG pathway nasi04330
Class: Environmental Information Processing > Signal transduction

The Notch signaling pathway is an evolutionarily conserved, intercellular signaling mechanism essential for proper embryonic development in all metazoan organisms in the Animal kingdom. The Notch proteins (Notch1-Notch4 in vertebrates) are single-pass receptors that are activated by the Delta (or Delta-like) and Jagged/Serrate families of membrane-bound ligands. They are transported to the plasma membrane as cleaved, but otherwise intact polypeptides. Interaction with ligand leads to two additional proteolytic cleavages that liberate the Notch intracellular domain (NICD) from the plasma membrane. The NICD translocates to the nucleus, where it forms a complex with the DNA binding protein CSL, displacing a histone deacetylase (HDAc)-co-repressor (CoR) complex from CSL. Components of an activation complex, such as MAML1 and histone acetyltransferases (HATs), are recruited to the NICD-CSL complex, leading to the transcriptional activation of Notch target genes.
